# Protein modification > phosphorylation > protein serine/threonine phosphatase superfamily > PPP Fe-Zn-dependent phosphatase families > PP1-class phosphatase complex > regulatory component PP1R

Organism: Zea mays
Source: MapMan bin assignment (MapMan store resource 537)

Genes assigned to this bin (1):
- LOC100216558 (uncharacterized LOC100216558)

Identifier: 18.4.25.1.1.2
Parent bin: Protein modification > phosphorylation > protein serine/threonine phosphatase superfamily > PPP Fe-Zn-dependent phosphatase families > PP1-class phosphatase complex
